Metabolic network maranas_iRS1597 of Arabidopsis thaliana (Mouse-ear cress): one group of reactions.

- glutamine synthetase (R00253_LSQBKT_c_RSQBKT_): ADP + H(+) + L-glutamine + phosphate <=> ATP + NH4(+) + L-glutamate [cytoplasm]. Genes: GSR 1 or GLN1.3 or GLN1;5
- glutamine synthetase (R00253_LSQBKT_m_RSQBKT_): ADP + H(+) + L-glutamine + phosphate <=> ATP + NH4(+) + L-glutamate [mitochondrion]. Genes: GS2
- pantoate--beta-alanine ligase (AMP-forming) (R02473_LSQBKT_c_RSQBKT_): diphosphate + AMP + H(+) + (R)-pantothenate => ATP + beta-alanine + (R)-pantoate [cytoplasm]. Genes: PANC
- (R01395_LSQBKT_c_RSQBKT_): ADP + carbamoyl phosphate => ATP + carbamate [cytoplasm]
- phosphoribosylformylglycinamidine cyclo-ligase (R04208_LSQBKT_c_RSQBKT_): 5-amino-1-(5-phospho-beta-D-ribosyl)imidazole + ADP + H(+) + phosphate => 2-formamido-N(1)-(5-O-phospho-beta-D-ribosyl)acetamidine + ATP [cytoplasm]
- (R02237_LSQBKT_c_RSQBKT_): ADP + H(+) + 7,8-dihydrofolate + phosphate => ATP + 7,8-dihydropteroate + L-glutamate [cytoplasm]
- tetrahydrofolate synthase (R00942_LSQBKT_c_RSQBKT_): (6S)-5,6,7,8-tetrahydrofolate + ATP + 2 H(+) + L-glutamate <=> ADP + THF-L-glutamate + phosphate [cytoplasm]. Genes: GLA1
- biotin carboxylase (R04385_LSQBKT_c_RSQBKT_): hydrogencarbonate + ATP + Holo-[carboxylase] <=> ADP + Carboxybiotin-carboxyl-carrier protein + phosphate [cytoplasm]. Genes: ACC1
- 5-formyltetrahydrofolate cyclo-ligase (R02301_LSQBKT_c_RSQBKT_): ADP + (6R)-5,10-methenyltetrahydrofolate + phosphate => (6S)-5-formyl-5,6,7,8-tetrahydrofolate + ATP [cytoplasm]. Genes: COG0212
- phosphoribosylformylglycinamidine synthase (R04463_LSQBKT_c_RSQBKT_): N(2)-formyl-N(1)-(5-phospho-beta-D-ribosyl)glycinamide + ATP + L-glutamine + H2O => ADP + 2-formamido-N(1)-(5-O-phospho-beta-D-ribosyl)acetamidine + H(+) + L-glutamate + phosphate [cytoplasm]. Genes: PUR4
- GMP synthase (glutamine-hydrolyzing) (R01231_LSQBKT_c_RSQBKT_): XMP + ATP + L-glutamine + H2O => GMP + diphosphate + AMP + 2 H(+) + L-glutamate [cytoplasm]. Genes: AT1G63660
- phosphopantothenate--cysteine ligase (CTP) (R04231_LSQBKT_c_RSQBKT_): CMP + diphosphate + H(+) + N-[(R)-4-phosphopantothenoyl]-L-cysteine => CTP + (R)-4'-phosphopantothenate + L-cysteine [cytoplasm]. Genes: AT5G02080 and COAB
- phosphoribosylamine--glycine ligase (R04144_LSQBKT_c_RSQBKT_): N(1)-(5-phospho-beta-D-ribosyl)glycinamide + ADP + H(+) + phosphate => 5-phospho-beta-D-ribosylamine + ATP + glycine [cytoplasm]. Genes: PUR2
- NAD(+) synthase (glutamine-hydrolyzing) (R00257_LSQBKT_c_RSQBKT_): diphosphate + NAD(+) + AMP + H(+) + L-glutamate => deamido-NAD(+) + ATP + L-glutamine + H2O [cytoplasm]. Genes: AT1G55090
- formate--tetrahydrofolate ligase (R00943_LSQBKT_c_RSQBKT_): (6S)-5,6,7,8-tetrahydrofolate + ATP + formate <=> ADP + (6R)-10-formyltetrahydrofolate + phosphate [cytoplasm]. Genes: THFS
- argininosuccinate synthase (R01954_LSQBKT_c_RSQBKT_): diphosphate + AMP + Argininosuccinic acid <=> L-aspartate + ATP + L-citrulline [cytoplasm]. Genes: AT4G24830
- lipid II isoglutaminyl synthase (glutamine-hydrolyzing) (R05030_LSQBKT_c_RSQBKT_): ADP + Undecaprenyl-diphospho-N-acetylmuramoyl-(N-acetylglucosamine)-L-alanyl-D-isoglutaminyl-L-lysyl-D-alanyl-D-alanine + phosphate => [GlcNAc-(1->4)-Mur2Ac(oyl-L-Ala-gamma-D-Glu-L-Lys-D-Ala-D-Ala)]n-diphospho-ditrans,octacis-undecaprenol + ATP + H(+) + NH4(+) [cytoplasm]. Genes: GSR 1 or GLN1.3 or GLN1;5
- phosphoribosylaminoimidazolesuccinocarboxamide synthase (R04591_LSQBKT_c_RSQBKT_): (2S)-2-[5-amino-1-(5-phospho-beta-D-ribosyl)imidazole-4-carboxamido]succinate + ADP + 2 H(+) + phosphate <=> L-aspartate + ATP + 5-amino-1-(5-phospho-D-ribosyl)imidazole-4-carboxylate [cytoplasm]. Genes: PUR7
- adenylosuccinate synthase (R01135_LSQBKT_c_RSQBKT_): IMP + GTP + L-aspartate + 2 H(+) <=> GDP + N6-(1,2-Dicarboxyethyl)-AMP + phosphate [cytoplasm]. Genes: ADSS
- (R00483_LSQBKT_c_RSQBKT_): L-aspartate + ATP + NH4(+) => L-asparagine + diphosphate + AMP + H(+) [cytoplasm]. Genes: ASN2 or AT3G47340 or AT5G10240
- GMP synthase (glutamine-hydrolyzing) (R08244_LSQBKT_c_RSQBKT_): ATP + L-glutamine + 6-Thioxanthine 5'-monophosphate + H2O => diphosphate + AMP + 2 H(+) + 6-Thioguanosine monophosphate + L-glutamate [cytoplasm]. Genes: AT1G63660
- (R00575_LSQBKT_m_RSQBKT_): hydrogencarbonate + 2 ATP + L-glutamine + H2O => 2 ADP + carbamoyl phosphate + 2 H(+) + L-glutamate + phosphate [mitochondrion]. Genes: AT3G27740
- carbamoyl-phosphate synthase (ammonia) (R07641_LSQBKT_c_RSQBKT_): hydrogencarbonate + 2 ATP + NH4(+) <=> 2 ADP + carbamoyl phosphate + 2 H(+) + phosphate [cytoplasm]. Genes: CARB

Group: Ligases: forming carbon-nitrogen bonds (EC 6.3)
